Oxidative phosphorylation in Nocardioides baekrokdamisoli

Class: Energy metabolism. Proteins placed by automatic annotation (unreviewed entries).

Member: cytochrome-c oxidase (EC 7.1.1.9). Genes: ctaD1 (Back2_25630, A0A3G9IJ09)
  4 Fe(II)-[cytochrome c] + O2 + 8 H(+)(in) = 4 Fe(III)-[cytochrome c] + 2 H2O + 4 H(+)(out) [RHEA:11436]
